Carbohydrate metabolism > sucrose metabolism > biosynthesis > cytosolic fructose-1,6-bisphosphatase
Sorghum bicolor, MapMan bin assignment (PLAZA 5.0)

Identifier: 3.1.2.3
Parent bin: Carbohydrate metabolism > sucrose metabolism > biosynthesis

Genes assigned to this bin (2):
- LOC110430626 (fructose-1,6-bisphosphatase, cytosolic-like)
- LOC110433572 (fructose-1,6-bisphosphatase, cytosolic)
